A KEGG organism pathway
Organism: Nostoc carneum (Prokaryotes > Bacteria > Cyanobacteriota > Nostoc)
Derived from the reference map by orthology, which does not show that the pathway is active here.
Only part of this genome's gene assignments is listed here.

Reactions:
* N-Acetyl-L-glutamate => N-Acetyl-L-glutamate 5-phosphate. ATP + N-Acetyl-L-glutamate <=> ADP + N-Acetyl-L-glutamate 5-phosphate (R02649, EC 2.7.2.8). Catalysed by acetylglutamate kinase: argB (NIES2107_48990).
* N-Acetyl-L-glutamate 5-semialdehyde => N-Acetylornithine. N-Acetylornithine + 2-Oxoglutarate <=> N-Acetyl-L-glutamate 5-semialdehyde + L-Glutamate (R02283, EC 2.6.1.11). Catalysed by acetylornithine/N-succinyldiaminopimelate aminotransferase: NIES2107_35890.
* L-Glutamine => Carbamoyl phosphate. 2 ATP + L-Glutamine + HCO3- + H2O <=> 2 ADP + Orthophosphate + L-Glutamate + Carbamoyl phosphate (R00575, EC 6.3.5.5). Catalysed by carbamoyl-phosphate synthase large subunit: carB (NIES2107_02840).
* L-Glutamine => Ammonia. L-Glutamine + H2O <=> L-Glutamate + Ammonia (R00256, EC 6.3.5.5). Catalysed by carbamoyl-phosphate synthase large subunit: carB.
* Urea => Ammonia + HCO3-. Urea + 2 H2O <=> HCO3- + 2 Ammonia (R13420, EC 3.5.1.5). Catalysed by urease subunit gamma: ureA (NIES2107_06580).

This pathway is Arginine biosynthesis - Nostoc carneum.
KEGG pathway ncw00220
Class: Metabolism > Amino acid metabolism

Modules complete in this genome:
* Ornithine biosynthesis, glutamate => ornithine (M00028)
* Ornithine-ammonia cycle (M00978)
